Organism: Lawsonia intracellularis N343, genome GCF_000331715.1 (Thermodesulfobacteriota); 6 of 12 orthologous groups of one pathway present.

- MetL1, Aspartate kinase (COG0527; EC 2.7.2.4): LAW_RS05480 (WP_011527086.1, 410 aa)
  L-aspartate + ATP = 4-phospho-L-aspartate + ADP
- Asd, Aspartate-semialdehyde dehydrogenase (COG0136; EC 1.2.1.11): LAW_RS05200 (WP_011527034.1, 347 aa)
  L-aspartate 4-semialdehyde + phosphate + NADP(+) = 4-phospho-L-aspartate + NADPH + H(+)
- DapA, 4-hydroxy-tetrahydrodipicolinate synthase (COG0329; EC 4.3.3.7): LAW_RS00595 (WP_015353669.1, 299 aa), LAW_RS04885 (WP_041817097.1, 294 aa)
  L-aspartate 4-semialdehyde + pyruvate = (2S,4S)-4-hydroxy-2,3,4,5-tetrahydrodipicolinate + H2O + H(+)
- DapB, 4-hydroxy-tetrahydrodipicolinate reductase (COG0289; EC 1.17.1.8): LAW_RS01365 (WP_011526325.1, 258 aa)
  (1) (S)-2,3,4,5-tetrahydrodipicolinate + NAD(+) + H2O = (2S,4S)-4-hydroxy-2,3,4,5-tetrahydrodipicolinate + NADH + H(+). (2) (S)-2,3,4,5-tetrahydrodipicolinate + NADP(+) + H2O = (2S,4S)-4-hydroxy-2,3,4,5-tetrahydrodipicolinate + NADPH + H(+)
- DapF, Diaminopimelate epimerase (COG0253; EC 5.1.1.7): LAW_RS04880 (WP_011526978.1, 281 aa)
  (2S,6S)-2,6-diaminopimelate = meso-2,6-diaminopimelate
- LysA, Diaminopimelate decarboxylase (COG0019; EC 4.1.1.20): LAW_RS03050 (WP_011526636.1, 421 aa)
  meso-2,6-diaminopimelate + H(+) = L-lysine + CO2
Not found in this genome: DapD (COG2171), AbgB (COG1473), ARO8 (COG1167), LysX (COG0189), Lys2b (COG3320), Saccharopine reductase (COG1748)

Pathway or system: Lysine biosynthesis.
